One subsystem of EMBL GEMs Streptomyces hokutonensis R1 NS 10, a genome-scale metabolic model of Streptomyces hokutonensis R1 NS 10: 3 reactions and 1 gene.
The model file names no subsystems; reactions are grouped by the subsystem or pathway that their identifiers have in BiGG, VMH, KEGG or MetaCyc, so a group may be only a fragment of its pathway.

reaction | equation | compartment | EC | gene rule | PMID
Mannase | H2O + Mannotetraose => D-Mannose + Mannotriose (beta-1,4) | cytosol | - | WP_026179285.1 | -
Mannase | H2O + Mannotriose (beta-1,4) => D-Mannose + Mannobiose (beta-1,4) | cytosol | - | WP_026179285.1 | -
Mannase | H2O + Mannobiose (beta-1,4) => 2 D-Mannose | cytosol | - | WP_026179285.1 | -

Subsystem: Mannan Metabolism